Protein modification > phosphorylation > CMGC protein kinase superfamily > protein kinase (MAPK)
Quercus lobata, MapMan bin assignment (PLAZA 5.0)

Identifier: 18.4.3.6
Parent bin: Protein modification > phosphorylation > CMGC protein kinase superfamily

Genes assigned to this bin (12):
LOC115955826, LOC115969998, LOC115974385, LOC115983934, MPK16, MPK20, MPK3, MPK7, QL01p001525, QL01p001547, QL01p035556, QL10p058536
